Organism: Rahnella woolbedingensis. Proteins placed by automatic annotation (unreviewed entries).

Sub-pathway: dTMP from thymine
Step 1 of 2: thymidine phosphorylase (EC 2.4.2.4); pyrimidine-nucleoside phosphorylase (EC 2.4.2.2). Genes: deoA (D6C13_09580, A0A419NAE8)
  thymidine + phosphate = 2-deoxy-alpha-D-ribose 1-phosphate + thymine [RHEA:16037]

Pathway: dTMP biosynthesis via salvage pathway (pyrimidine metabolism) in Rahnella woolbedingensis.
